AMP biosynthesis via de novo pathway in Streptomyces actuosus

Class: Purine metabolism. Proteins placed by automatic annotation (unreviewed entries).

Sub-pathway: AMP from IMP
Step 1 of 2: adenylosuccinate synthase (EC 6.3.4.4). Genes: purA (DMT42_21090, A0A2U9P4G6)
  IMP + L-aspartate + GTP = N(6)-(1,2-dicarboxyethyl)-AMP + GDP + phosphate + 2 H(+) [RHEA:15753]
Step 2 of 2: adenylosuccinate lyase (EC 4.3.2.2). Genes: DMT42_05305 (A0A2U9NWT6)
  N(6)-(1,2-dicarboxyethyl)-AMP = fumarate + AMP [RHEA:16853]
  (2S)-2-[5-amino-1-(5-phospho-beta-D-ribosyl)imidazole-4-carboxamido]succinate = 5-amino-1-(5-phospho-beta-D-ribosyl)imidazole-4-carboxamide + fumarate [RHEA:23920]
